A KEGG organism pathway
Organism: Neisseria canis (Prokaryotes > Bacteria > Betaproteobacteria > Neisseria)
The steps and any description are KEGG's general ones. This genome's genes are matched to them by orthology.

Reactions
D-Glucose 1-phosphate => dTDP-glucose. dTTP + D-Glucose 1-phosphate <=> Diphosphate + dTDP-glucose (R02328, EC 2.7.7.24). Catalysed by glucose-1-phosphate thymidylyltransferase: rmlA2 (NCTC10296_01425).
dTDP-glucose => dTDP-4-oxo-6-deoxy-D-glucose. dTDP-glucose <=> dTDP-4-oxo-6-deoxy-D-glucose + H2O (R06513, EC 4.2.1.46). Catalysed by dTDP-glucose 4,6-dehydratase: rffG (NCTC10296_01426).

Compounds on the reference map, across all species
D-Glucose 1-phosphate; dTDP-glucose; dTDP-4-amino-4,6-dideoxy-D-glucose; Acarbose; dTDP-4-oxo-6-deoxy-D-glucose; Validamycin A; 2-epi-5-epi-Valiolone; 2-epi-5-epi-Valiolone 7-phosphate; 5-epi-Valiolone 7-phosphate; 5-epi-Valiolone; 2-Keto-5-epi-valiolone; Valienone; Valienone 7-phosphate; Salbostatin; Cetoniacytone A; Validoxylamine A; alpha-D-Sedoheptulopyranose 7-phosphate; Acarbose 7IV-phosphate; 5-epi-Valiolol 7-phosphate; 1-epi-Valienol 7-phosphate; 1,7-Diphospho-1-epi-valienol; NDP-1-epi-valienol 7-phosphate; dTDP-acarviose-7-phosphate; 1-epi-Valienol 1-phosphate; NDP-1-epi-valienol; Salbostatin 6'-phosphate; Validamine 7-phosphate; Validone 7-phosphate; Validoxylamine A 7'-phosphate; 2-Amino-5-epi-valiolone; 2-Aminovalienone; Cetoniacytone B; Validamycin B; Valienol 1-phosphate; GDP-valienol; Valienol 7-phosphate

The pathway described above: Acarbose and validamycin biosynthesis - Neisseria canis
KEGG pathway nci00525
Class: Metabolism > Biosynthesis of other secondary metabolites

Related pathways
Pentose phosphate pathway; Amino sugar and nucleotide sugar metabolism
